One subsystem of EMBL GEMs Gordonia neofelifaecis NRRL B 59395, a genome-scale metabolic model of Gordonia neofelifaecis NRRL B 59395: 14 reactions and 2 genes.
The model file names no subsystems; reactions are grouped by the subsystem or pathway that their identifiers have in BiGG, VMH, KEGG or MetaCyc, so a group may be only a fragment of its pathway.

- Coenzyme A + C10:0-Medium-chain length Polyhydroxyalkanoate. -> (R)-Hydroxydecanoyl-CoA + Medium-chain length Polyhydroxyalkanoate growing. in the cytosol. DPHAPC100, encoded by WP_009680474.1.
- (R)-Hydroxydecanoyl-CoA + Medium-chain length Polyhydroxyalkanoate growing. -> Coenzyme A + C10:0-Medium-chain length Polyhydroxyalkanoate. in the cytosol. PHAPC100, encoded by WP_009680473.1.
- (R)-3-Hydroxydodecanoyl-CoA + Medium-chain length Polyhydroxyalkanoate growing. -> Coenzyme A + C12:0-Medium-chain length Polyhydroxyalkanoate. in the cytosol. PHAPC120, encoded by WP_009680473.1.
- Coenzyme A + C12:0-Medium-chain length Polyhydroxyalkanoate. -> (R)-3-Hydroxydodecanoyl-CoA + Medium-chain length Polyhydroxyalkanoate growing. in the cytosol. DPHAPC120, encoded by WP_009680474.1.
- (R)-Hydroxydodecanoyl-5-en-CoA + Medium-chain length Polyhydroxyalkanoate growing. -> Coenzyme A + C12:1-Medium-chain length Polyhydroxyalkanoate. in the cytosol. PHAPC121, encoded by WP_009680473.1.
- Coenzyme A + C12:1-Medium-chain length Polyhydroxyalkanoate. -> (R)-Hydroxydodecanoyl-5-en-CoA + Medium-chain length Polyhydroxyalkanoate growing. in the cytosol. DPHAPC121, encoded by WP_009680474.1.
- (R)-3-hydroxytetradecanoyl-coa + Medium-chain length Polyhydroxyalkanoate growing. -> Coenzyme A + C14:0-Medium-chain length Polyhydroxyalkanoate. in the cytosol. PHAPC140, encoded by WP_009680473.1.
- Coenzyme A + C14:0-Medium-chain length Polyhydroxyalkanoate. -> (R)-3-hydroxytetradecanoyl-coa + Medium-chain length Polyhydroxyalkanoate growing. in the cytosol. DPHAPC140, encoded by WP_009680474.1.
- (R)-3-hydroxy-cis-myristol-7-eoyl-CoA + Medium-chain length Polyhydroxyalkanoate growing. -> Coenzyme A + C14:1-Medium-chain length Polyhydroxyalkanoate. in the cytosol. PHAPC141, encoded by WP_009680473.1.
- Coenzyme A + C14:1-Medium-chain length Polyhydroxyalkanoate. -> (R)-3-hydroxy-cis-myristol-7-eoyl-CoA + Medium-chain length Polyhydroxyalkanoate growing. in the cytosol. DPHAPC141, encoded by WP_009680474.1.
- (R)-Hydroxyhexanoyl-CoA + Medium-chain length Polyhydroxyalkanoate growing. -> Coenzyme A + C6:0-Medium-chain length Polyhydroxyalkanoate in the cytosol. PHAPC60, encoded by WP_009680473.1.
- Coenzyme A + C6:0-Medium-chain length Polyhydroxyalkanoate -> (R)-Hydroxyhexanoyl-CoA + Medium-chain length Polyhydroxyalkanoate growing. in the cytosol. DPHAPC60, encoded by WP_009680474.1.
- (R)-Hydroxyoctanoyl-CoA + Medium-chain length Polyhydroxyalkanoate growing. -> Coenzyme A + C8:0-Medium-chain length Polyhydroxyalkanoate. in the cytosol. PHAPC80, encoded by WP_009680473.1.
- Coenzyme A + C8:0-Medium-chain length Polyhydroxyalkanoate. -> (R)-Hydroxyoctanoyl-CoA + Medium-chain length Polyhydroxyalkanoate growing. in the cytosol. DPHAPC80, encoded by WP_009680474.1.

Genes: WP_009680474.1, WP_009680473.1

Subsystem: PHAs Metabolism